Organism: Glycine soja
Source: PlantRegMap
Method: promoter scan with the factor's binding motif, no further support

Genes with the motif in their promoter (826):
glysoja_046763, glysoja_045004, glysoja_029270, glysoja_049086, glysoja_047252, glysoja_010782, glysoja_014545, glysoja_016934, glysoja_017298, glysoja_023323, glysoja_043736, glysoja_031851, glysoja_043727, glysoja_019902, glysoja_000900, glysoja_031569, glysoja_034568, glysoja_012552, glysoja_028093, glysoja_003949, glysoja_006732, glysoja_024016, glysoja_009026, glysoja_035379, glysoja_015994,
glysoja_037077, glysoja_049288, glysoja_020251, glysoja_028227, glysoja_045370, glysoja_018401, glysoja_024776, glysoja_015324, glysoja_016273, glysoja_036263, glysoja_048567, glysoja_013383, glysoja_014711, glysoja_010186, glysoja_011834, glysoja_038993, glysoja_043562, glysoja_036205, glysoja_034288, glysoja_039706, glysoja_040371, glysoja_018757, glysoja_018406, glysoja_018425, glysoja_010784,
glysoja_034755, glysoja_042696, glysoja_037453, glysoja_046517, glysoja_005927, glysoja_003945, glysoja_007952, glysoja_023199, glysoja_046438, glysoja_019562, glysoja_010878, glysoja_035972, glysoja_024938, glysoja_006366, glysoja_012239, glysoja_039855, glysoja_009275, glysoja_012483, glysoja_006116, glysoja_033231, glysoja_035963, glysoja_028503, glysoja_016212, glysoja_013951, glysoja_040973,
glysoja_025537, glysoja_025255, glysoja_045342, glysoja_048616, glysoja_035992, glysoja_038188, glysoja_025618, glysoja_018096, glysoja_045503, glysoja_003840, glysoja_014489, glysoja_042469, glysoja_030079, glysoja_029909, glysoja_019901, glysoja_017699, glysoja_023183, glysoja_018362, glysoja_037563, glysoja_041483, glysoja_047010, glysoja_014593, glysoja_045826, glysoja_034258, glysoja_012495,
glysoja_048976, glysoja_028779, glysoja_032590, glysoja_044899, glysoja_037476, glysoja_044067, glysoja_012268, glysoja_031308, glysoja_016129, glysoja_041744, glysoja_006655, glysoja_003142, glysoja_031897, glysoja_039058, glysoja_022129, glysoja_028134, glysoja_034843, glysoja_017874, glysoja_038691, glysoja_008299, glysoja_029891, glysoja_025894, glysoja_003430, glysoja_032769, glysoja_037499,
glysoja_013247, glysoja_039678, glysoja_017077, glysoja_006479, glysoja_001799, glysoja_015086, glysoja_010998, glysoja_003521, glysoja_030914, glysoja_039422, glysoja_009774, glysoja_038979, glysoja_012778, glysoja_033510, glysoja_048749, glysoja_038862, glysoja_036582, glysoja_022752, glysoja_005900, glysoja_003649, glysoja_048363, glysoja_024323, glysoja_024862, glysoja_007964, glysoja_049483,
glysoja_046525, glysoja_022444, glysoja_047494, glysoja_019625, glysoja_035705, glysoja_024817, glysoja_029826, glysoja_002499, glysoja_038089, glysoja_046031, glysoja_024775, glysoja_033840, glysoja_010910, glysoja_018099, glysoja_028690, glysoja_047544, glysoja_037470, glysoja_031867, glysoja_011732, glysoja_027688, glysoja_018019, glysoja_012340, glysoja_022015, glysoja_012579, glysoja_025158,
glysoja_029727, glysoja_024684, glysoja_035370, glysoja_001374, glysoja_016218, glysoja_045724, glysoja_042994, glysoja_019189, glysoja_005393, glysoja_012166, glysoja_022113, glysoja_045341, glysoja_021424, glysoja_048069, glysoja_000786, glysoja_008659, glysoja_042878, glysoja_008669, glysoja_002151, glysoja_042981, glysoja_025256, glysoja_016636, glysoja_026280, glysoja_017818, glysoja_038620,
glysoja_029211, glysoja_038824, glysoja_046546, glysoja_001594, glysoja_045619, glysoja_004720, glysoja_025351, glysoja_013898, glysoja_041893, glysoja_032526, glysoja_025583, glysoja_042637, glysoja_028523, glysoja_037849, glysoja_039844, glysoja_026151, glysoja_021964, glysoja_000198, glysoja_014341, glysoja_021585, glysoja_027886, glysoja_002607, glysoja_017751, glysoja_031457, glysoja_010803,
glysoja_000298, glysoja_008275, glysoja_050124, glysoja_049417, glysoja_037729, glysoja_045991, glysoja_004199, glysoja_010342, glysoja_048532, glysoja_031242, glysoja_041577, glysoja_021545, glysoja_011743, glysoja_040022, glysoja_001170, glysoja_013703, glysoja_009872, glysoja_050033, glysoja_035681, glysoja_017920, glysoja_004967, glysoja_015891, glysoja_026329, glysoja_042671, glysoja_005462,
glysoja_027864, glysoja_024648, glysoja_007449, glysoja_006956, glysoja_035508, glysoja_039559, glysoja_008788, glysoja_021348, glysoja_031747, glysoja_029032, glysoja_028919, glysoja_019165, glysoja_035737, glysoja_002284, glysoja_004362, glysoja_025370, glysoja_011719, glysoja_031797, glysoja_035761, glysoja_050140, glysoja_013430, glysoja_029016, glysoja_015087, glysoja_007564, glysoja_023532,
glysoja_032293, glysoja_029761, glysoja_003222, glysoja_043045, glysoja_030555, glysoja_042428, glysoja_045869, glysoja_038581, glysoja_045319, glysoja_030862, glysoja_009380, glysoja_021620, glysoja_027366, glysoja_013088, glysoja_025131, glysoja_044548, glysoja_033977, glysoja_045596, glysoja_047738, glysoja_015757, glysoja_048431, glysoja_005538, glysoja_009992, glysoja_006759, glysoja_034016,
glysoja_015589, glysoja_004553, glysoja_023280, glysoja_032827, glysoja_007500, glysoja_025967, glysoja_035614, glysoja_007650, glysoja_041086, glysoja_027620, glysoja_020936, glysoja_044202, glysoja_001628, glysoja_044627, glysoja_050203, glysoja_026487, glysoja_023385, glysoja_002539, glysoja_005173, glysoja_048990, glysoja_011261, glysoja_015399, glysoja_005077, glysoja_027486, glysoja_019838,
glysoja_007628, glysoja_041469, glysoja_034885, glysoja_033400, glysoja_009241, glysoja_010618, glysoja_006524, glysoja_034632, glysoja_001310, glysoja_016157, glysoja_007604, glysoja_041479, glysoja_046834, glysoja_042476, glysoja_026201, glysoja_016079, glysoja_026987, glysoja_049259, glysoja_025670, glysoja_001263, glysoja_047073, glysoja_006496, glysoja_009201, glysoja_036100, glysoja_008640,
glysoja_017349, glysoja_011412, glysoja_004230, glysoja_022909, glysoja_034929, glysoja_039426, glysoja_034290, glysoja_017401, glysoja_010292, glysoja_048688, glysoja_038933, glysoja_024773, glysoja_019148, glysoja_011469, glysoja_001040, glysoja_023628, glysoja_041968, glysoja_034604, glysoja_013131, glysoja_046378, glysoja_042574, glysoja_042754, glysoja_039146, glysoja_041403, glysoja_011505,
glysoja_010281, glysoja_028501, glysoja_009617, glysoja_040586, glysoja_012505, glysoja_018336, glysoja_034107, glysoja_045825, glysoja_037731, glysoja_038156, glysoja_041783, glysoja_030162, glysoja_036528, glysoja_029031, glysoja_007367, glysoja_043128, glysoja_002382, glysoja_002204, glysoja_025749, glysoja_047389, glysoja_047176, glysoja_038690, glysoja_016641, glysoja_024616, glysoja_016674,
glysoja_049644, glysoja_035417, glysoja_025517, glysoja_037911, glysoja_000147, glysoja_037863, glysoja_000940, glysoja_017921, glysoja_006694, glysoja_049642, glysoja_034970, glysoja_005618, glysoja_024442, glysoja_023326, glysoja_001926, glysoja_032136, glysoja_033925, glysoja_033430, glysoja_050042, glysoja_018941, glysoja_008851, glysoja_023865, glysoja_024719, glysoja_026615, glysoja_034846,
glysoja_021532, glysoja_014914, glysoja_004188, glysoja_020961, glysoja_047302, glysoja_049869, glysoja_040051, glysoja_039290, glysoja_041161, glysoja_025837, glysoja_043308, glysoja_021800, glysoja_012280, glysoja_010420, glysoja_007004, glysoja_043994, glysoja_018127, glysoja_039560, glysoja_027632, glysoja_016163, glysoja_038876, glysoja_028582, glysoja_014160, glysoja_007002, glysoja_031596,
glysoja_050006, glysoja_001897, glysoja_047024, glysoja_024759, glysoja_029105, glysoja_035564, glysoja_036787, glysoja_013278, glysoja_004872, glysoja_034145, glysoja_023732, glysoja_025268, glysoja_031467, glysoja_008006, glysoja_024583, glysoja_030122, glysoja_013136, glysoja_029148, glysoja_042453, glysoja_006287, glysoja_035545, glysoja_021264, glysoja_019433, glysoja_040508, glysoja_015522,
glysoja_040039, glysoja_007285, glysoja_042113, glysoja_027428, glysoja_050084, glysoja_037544, glysoja_006987, glysoja_027296, glysoja_023203, glysoja_046302, glysoja_006205, glysoja_021657, glysoja_024919, glysoja_048667, glysoja_004675, glysoja_005479, glysoja_000245, glysoja_004944, glysoja_045805, glysoja_035252, glysoja_026832, glysoja_035603, glysoja_039451, glysoja_016011, glysoja_028514,
glysoja_024367, glysoja_033322, glysoja_037709, glysoja_021488, glysoja_042180, glysoja_045242, glysoja_038122, glysoja_037680, glysoja_021625, glysoja_006112, glysoja_019567, glysoja_029280, glysoja_036842, glysoja_034547, glysoja_049537, glysoja_010758, glysoja_025060, glysoja_007063, glysoja_015301, glysoja_040779, glysoja_015995, glysoja_026789, glysoja_006361, glysoja_010129, glysoja_017250,
glysoja_039759, glysoja_015741, glysoja_003280, glysoja_037049, glysoja_008712, glysoja_031212, glysoja_041398, glysoja_009564, glysoja_013999, glysoja_024556, glysoja_023582, glysoja_033755, glysoja_032458, glysoja_031395, glysoja_016542, glysoja_026282, glysoja_013769, glysoja_008289, glysoja_016834, glysoja_039730, glysoja_041239, glysoja_043813, glysoja_022939, glysoja_032084, glysoja_042175,
glysoja_025718, glysoja_024220, glysoja_041951, glysoja_021536, glysoja_008218, glysoja_041233, glysoja_030194, glysoja_025443, glysoja_045922, glysoja_047015, glysoja_048579, glysoja_017290, glysoja_030417, glysoja_024746, glysoja_035412, glysoja_049947, glysoja_034136, glysoja_005732, glysoja_036439, glysoja_007823, glysoja_045336, glysoja_032751, glysoja_006720, glysoja_018555, glysoja_014836,
glysoja_014106, glysoja_030559, glysoja_020894, glysoja_019222, glysoja_033341, glysoja_006598, glysoja_037758, glysoja_042166, glysoja_040753, glysoja_036928, glysoja_034771, glysoja_044939, glysoja_007501, glysoja_016428, glysoja_022249, glysoja_005058, glysoja_008866, glysoja_013614, glysoja_021245, glysoja_045150, glysoja_048912, glysoja_028577, glysoja_029097, glysoja_049560, glysoja_019093,
glysoja_030681, glysoja_019399, glysoja_013556, glysoja_008582, glysoja_047067, glysoja_027448, glysoja_001186, glysoja_012025, glysoja_028104, glysoja_009274, glysoja_016980, glysoja_018151, glysoja_043087, glysoja_027769, glysoja_025215, glysoja_028999, glysoja_008911, glysoja_004538, glysoja_023045, glysoja_030372, glysoja_050161, glysoja_025897, glysoja_001927, glysoja_044343, glysoja_039047,
glysoja_039992, glysoja_018230, glysoja_024116, glysoja_025657, glysoja_013658, glysoja_041037, glysoja_032540, glysoja_005295, glysoja_031769, glysoja_025968, glysoja_018436, glysoja_012963, glysoja_001654, glysoja_025575, glysoja_032190, glysoja_037681, glysoja_017048, glysoja_009188, glysoja_012161, glysoja_023187, glysoja_041860, glysoja_014382, glysoja_042126, glysoja_028534, glysoja_011712,
glysoja_005183, glysoja_005576, glysoja_042745, glysoja_046679, glysoja_021136, glysoja_018030, glysoja_025217, glysoja_040719, glysoja_037810, glysoja_046491, glysoja_015964, glysoja_022155, glysoja_008739, glysoja_024151, glysoja_007670, glysoja_039260, glysoja_033914, glysoja_012602, glysoja_048416, glysoja_003806, glysoja_031188, glysoja_029641, glysoja_019816, glysoja_003327, glysoja_034458,
glysoja_035610, glysoja_005572, glysoja_047089, glysoja_013767, glysoja_019281, glysoja_042670, glysoja_001696, glysoja_036538, glysoja_004079, glysoja_012253, glysoja_026875, glysoja_010071, glysoja_027123, glysoja_032834, glysoja_029283, glysoja_022854, glysoja_016642, glysoja_017847, glysoja_037664, glysoja_014771, glysoja_018597, glysoja_035261, glysoja_010703, glysoja_032958, glysoja_047432,
glysoja_016055, glysoja_019212, glysoja_021806, glysoja_017362, glysoja_027523, glysoja_016105, glysoja_000569, glysoja_011658, glysoja_024984, glysoja_045733, glysoja_034882, glysoja_043794, glysoja_046375, glysoja_034688, glysoja_042047, glysoja_005573, glysoja_016832, glysoja_021943, glysoja_010196, glysoja_044958, glysoja_036329, glysoja_022915, glysoja_012922, glysoja_031866, glysoja_022842,
glysoja_010319, glysoja_044737, glysoja_050040, glysoja_023130, glysoja_002949, glysoja_004501, glysoja_016020, glysoja_008756, glysoja_035917, glysoja_036989, glysoja_010809, glysoja_047390, glysoja_015890, glysoja_041066, glysoja_024655, glysoja_019796, glysoja_044812, glysoja_006310, glysoja_034283, glysoja_006401, glysoja_046937, glysoja_012097, glysoja_042335, glysoja_018209, glysoja_019163,
glysoja_029017, glysoja_044131, glysoja_032609, glysoja_034013, glysoja_039425, glysoja_010511, glysoja_003333, glysoja_029310, glysoja_044405, glysoja_023011, glysoja_029495, glysoja_034567, glysoja_048596, glysoja_048857, glysoja_045827, glysoja_042367, glysoja_028952, glysoja_031252, glysoja_046737, glysoja_049077, glysoja_039387, glysoja_035326, glysoja_033555, glysoja_021604, glysoja_008741,
glysoja_022897, glysoja_017147, glysoja_041667, glysoja_029414, glysoja_013876, glysoja_016095, glysoja_006172, glysoja_020099, glysoja_026521, glysoja_009767, glysoja_030339, glysoja_002294, glysoja_049781, glysoja_049137, glysoja_025486, glysoja_014564, glysoja_035801, glysoja_037719, glysoja_010429, glysoja_044358, glysoja_010150, glysoja_019282, glysoja_035775, glysoja_003567, glysoja_004094,
glysoja_024990, glysoja_024772, glysoja_008279, glysoja_048989, glysoja_024680, glysoja_007912, glysoja_025893, glysoja_046401, glysoja_042430, glysoja_043331, glysoja_037281, glysoja_042370, glysoja_010717, glysoja_028562, glysoja_038294, glysoja_043738, glysoja_004292, glysoja_039326, glysoja_045188, glysoja_021786, glysoja_006775, glysoja_029373, glysoja_009837, glysoja_009683, glysoja_048959,
glysoja_024242

Regulon: glysoja_038168 targets
